A KEGG organism pathway
Organism: Marinilongibacter aquaticus (Prokaryotes > Bacteria > Bacteroidota > Marinilongibacter)
Genes are placed on KEGG's reference pathway by orthology. The organism may not use every step.
Only part of this genome's gene assignments is listed here.

Reaction sequence 1 (genes listed for only part of it):
1. 5-Phospho-alpha-D-ribose 1-diphosphate <=> 1-(5-Phospho-D-ribosyl)-ATP. 1-(5-Phospho-D-ribosyl)-ATP + Diphosphate <=> ATP + 5-Phospho-alpha-D-ribose 1-diphosphate (R01071, EC 2.4.2.17). Catalysed by ATP phosphoribosyltransferase: hisG (LAG90_02075).
2. 1-(5-Phospho-D-ribosyl)-ATP => Phosphoribosyl-AMP. 1-(5-Phospho-D-ribosyl)-ATP + H2O <=> Phosphoribosyl-AMP + Diphosphate (R04035, EC 3.6.1.31). Catalysed by phosphoribosyl-AMP cyclohydrolase / phosphoribosyl-ATP pyrophosphohydrolase: hisIE (LAG90_12725).
3. Phosphoribosyl-AMP => 5-(5-Phospho-D-ribosylaminoformimino)-1-(5-phosphoribosyl)-imidazole-4-carboxamide. Phosphoribosyl-AMP + H2O <=> 5-(5-Phospho-D-ribosylaminoformimino)-1-(5-phosphoribosyl)-imidazole-4-carboxamide (R04037, EC 3.5.4.19). Catalysed by phosphoribosyl-AMP cyclohydrolase / phosphoribosyl-ATP pyrophosphohydrolase: hisIE.
4. 5-(5-Phospho-D-ribosylaminoformimino)-1-(5-phosphoribosyl)-imidazole-4-carboxamide <=> N-(5'-Phospho-D-1'-ribulosylformimino)-5-amino-1-(5''-phospho-D-ribosyl)-4-imidazolecarboxamide (R04640, EC 5.3.1.16). Catalysed by phosphoribosylformimino-5-aminoimidazole carboxamide ribotide isomerase: hisA (LAG90_07745).
5. N-(5'-Phospho-D-1'-ribulosylformimino)-5-amino-1-(5''-phospho-D-ribosyl)-4-imidazolecarboxamide => D-erythro-1-(Imidazol-4-yl)glycerol 3-phosphate. N-(5'-Phospho-D-1'-ribulosylformimino)-5-amino-1-(5''-phospho-D-ribosyl)-4-imidazolecarboxamide + L-Glutamine <=> D-erythro-1-(Imidazol-4-yl)glycerol 3-phosphate + 1-(5'-Phosphoribosyl)-5-amino-4-imidazolecarboxamide + L-Glutamate (R04558, EC 4.3.2.10). Catalysed by imidazole glycerol-phosphate synthase subunit HisF: hisF (LAG90_07755); imidazole glycerol-phosphate synthase subunit HisH: hisH (LAG90_07740).
6. D-erythro-1-(Imidazol-4-yl)glycerol 3-phosphate => 3-(Imidazol-4-yl)-2-oxopropyl phosphate. D-erythro-1-(Imidazol-4-yl)glycerol 3-phosphate <=> 3-(Imidazol-4-yl)-2-oxopropyl phosphate + H2O (R03457, EC 4.2.1.19). Catalysed by imidazoleglycerol-phosphate dehydratase / histidinol-phosphatase: hisB (LAG90_06345).
7. 3-(Imidazol-4-yl)-2-oxopropyl phosphate <=> L-Histidinol phosphate. Reaction R03243.
8. L-Histidinol phosphate => L-Histidinol. L-Histidinol phosphate + H2O <=> L-Histidinol + Orthophosphate (R03013, EC 3.1.3.15). Catalysed by imidazoleglycerol-phosphate dehydratase / histidinol-phosphatase: hisB.
9. L-Histidinol => L-Histidinal. L-Histidinol + NAD+ <=> L-Histidinal + NADH + H+ (R03012, EC 1.1.1.23). Catalysed by histidinol dehydrogenase: hisD (LAG90_02080).
10. L-Histidinal => L-Histidine. L-Histidinal + H2O + NAD+ <=> L-Histidine + NADH + H+ (R01163, EC 1.1.1.23). Catalysed by histidinol dehydrogenase: hisD.

Name of this pathway: Histidine metabolism - Marinilongibacter aquaticus
KEGG pathway maqa00340
Class: Metabolism > Amino acid metabolism

Modules complete in this genome:
  Histidine biosynthesis, PRPP => histidine (M00026)
